Pathway: Butanoate metabolism - Marnyiella aurantia
KEGG pathway cbau00650
Organism: Marnyiella aurantia (Prokaryotes > Bacteria > Bacteroidota > Marnyiella)
Genes are placed on KEGG's reference pathway by orthology. The organism may not use every step.
Only part of this genome's gene assignments is listed here.
Class: Metabolism > Carbohydrate metabolism

## Reactions
  Acetyl-CoA <=> Acetoacetyl-CoA. 2 Acetyl-CoA <=> CoA + Acetoacetyl-CoA (R00238, EC 2.3.1.9). Catalysed by acetyl-CoA C-acetyltransferase: H1R16_11870.
  Succinate <=> Fumarate. Quinone + Succinate <=> Hydroquinone + Fumarate (R02164, EC 1.3.5.1). Catalysed by succinate dehydrogenase flavoprotein subunit: H1R16_05940.
  (S)-3-Hydroxybutanoyl-CoA <=> Acetoacetyl-CoA. (S)-3-Hydroxybutanoyl-CoA + NAD+ <=> Acetoacetyl-CoA + NADH + H+ (R01975, EC 1.1.1.35). Catalysed by 3-hydroxyacyl-CoA dehydrogenase: H1R16_00810.
